MapMan bin: Lipid metabolism > sphingolipid biosynthesis > sphingobase hydroxylase (SBH)
Species: Lactuca sativa
Database: MapMan bin assignment (PLAZA 5.0)
Identifier: 5.4.4
Parent bin: Lipid metabolism > sphingolipid biosynthesis

Genes assigned to this bin (2):
- Lsat_1_v5_gn_8_52920
- Lsat_1_v5_gn_9_42701
